# Fatty acid biosynthesis - Qiania dongpingensis
KEGG pathway qdo00061
Organism: Qiania dongpingensis (Prokaryotes > Bacteria > Clostridia > Qiania)
Genes are placed on KEGG's reference pathway by orthology. The organism may not use every step.
Class: Metabolism > Lipid metabolism

Fatty acid biosynthesis, elongation (module M00083, complete in this genome):
1) Acetyl-[acyl-carrier protein] + Malonyl-[acyl-carrier protein] => Acetoacetyl-[acp]. Acetyl-[acyl-carrier protein] + Malonyl-[acyl-carrier protein] <=> Acetoacetyl-[acp] + CO2 + Acyl-carrier protein (R04355, EC 2.3.1.179). Catalysed by 3-oxoacyl-[acyl-carrier-protein] synthase II: fabF (H9Q78_08550).
2) Acetoacetyl-[acp] <=> (3R)-3-Hydroxybutanoyl-[acyl-carrier protein]. (3R)-3-Hydroxybutanoyl-[acyl-carrier protein] + NADP+ <=> Acetoacetyl-[acp] + NADPH + H+ (R04533, EC 1.1.1.100). Catalysed by 3-oxoacyl-[acyl-carrier protein] reductase: H9Q78_01680, fabG (H9Q78_08545), H9Q78_10385.
3) (3R)-3-Hydroxybutanoyl-[acyl-carrier protein] <=> But-2-enoyl-[acyl-carrier protein]. (3R)-3-Hydroxybutanoyl-[acyl-carrier protein] <=> But-2-enoyl-[acyl-carrier protein] + H2O (R04428, EC 4.2.1.59). Catalysed by 3-hydroxyacyl-[acyl-carrier-protein] dehydratase: fabZ (H9Q78_08560).
4) But-2-enoyl-[acyl-carrier protein] <=> Butyryl-[acp]. Butyryl-[acp] + NAD+ <=> But-2-enoyl-[acyl-carrier protein] + NADH + H+ (R04429, EC 1.3.1.9). Catalysed by enoyl-[acyl-carrier protein] reductase II: fabK (H9Q78_08535).
5) Butyryl-[acp] + Malonyl-[acyl-carrier protein] => 3-Oxohexanoyl-[acp]. Butyryl-[acp] + Malonyl-[acyl-carrier protein] <=> 3-Oxohexanoyl-[acp] + CO2 + Acyl-carrier protein (R04952, EC 2.3.1.179). Catalysed by 3-oxoacyl-[acyl-carrier-protein] synthase II: fabF.
6) 3-Oxohexanoyl-[acp] <=> (3R)-3-Hydroxyhexanoyl-[acyl-carrier protein]. (3R)-3-Hydroxyhexanoyl-[acyl-carrier protein] + NADP+ <=> 3-Oxohexanoyl-[acp] + NADPH + H+ (R04953, EC 1.1.1.100). Catalysed by 3-oxoacyl-[acyl-carrier protein] reductase: H9Q78_01680, fabG, H9Q78_10385.
7) (3R)-3-Hydroxyhexanoyl-[acyl-carrier protein] <=> trans-Hex-2-enoyl-[acp]. (3R)-3-Hydroxyhexanoyl-[acyl-carrier protein] <=> trans-Hex-2-enoyl-[acp] + H2O (R04954, EC 4.2.1.59). Catalysed by 3-hydroxyacyl-[acyl-carrier-protein] dehydratase: fabZ.
8) trans-Hex-2-enoyl-[acp] <=> Hexanoyl-[acp]. Hexanoyl-[acp] + NAD+ <=> trans-Hex-2-enoyl-[acp] + NADH + H+ (R04955, EC 1.3.1.9). Catalysed by enoyl-[acyl-carrier protein] reductase II: fabK.
9) Hexanoyl-[acp] + Malonyl-[acyl-carrier protein] => 3-Oxooctanoyl-[acp]. Hexanoyl-[acp] + Malonyl-[acyl-carrier protein] <=> 3-Oxooctanoyl-[acp] + CO2 + Acyl-carrier protein (R04957, EC 2.3.1.179). Catalysed by 3-oxoacyl-[acyl-carrier-protein] synthase II: fabF.
10) 3-Oxooctanoyl-[acp] <=> (3R)-3-Hydroxyoctanoyl-[acyl-carrier protein]. (3R)-3-Hydroxyoctanoyl-[acyl-carrier protein] + NADP+ <=> 3-Oxooctanoyl-[acp] + NADPH + H+ (R04536, EC 1.1.1.100). Catalysed by 3-oxoacyl-[acyl-carrier protein] reductase: H9Q78_01680, fabG, H9Q78_10385.
11) (3R)-3-Hydroxyoctanoyl-[acyl-carrier protein] <=> trans-Oct-2-enoyl-[acp]. (3R)-3-Hydroxyoctanoyl-[acyl-carrier protein] <=> trans-Oct-2-enoyl-[acp] + H2O (R04537, EC 4.2.1.59). Catalysed by 3-hydroxyacyl-[acyl-carrier-protein] dehydratase: fabZ.
12) trans-Oct-2-enoyl-[acp] <=> Octanoyl-[acp]. Octanoyl-[acp] + NAD+ <=> trans-Oct-2-enoyl-[acp] + NADH + H+ (R04958, EC 1.3.1.9). Catalysed by enoyl-[acyl-carrier protein] reductase II: fabK.
13) Octanoyl-[acp] + Malonyl-[acyl-carrier protein] => 3-Oxodecanoyl-[acp]. Octanoyl-[acp] + Malonyl-[acyl-carrier protein] <=> 3-Oxodecanoyl-[acp] + CO2 + Acyl-carrier protein (R04960, EC 2.3.1.179). Catalysed by 3-oxoacyl-[acyl-carrier-protein] synthase II: fabF.
14) 3-Oxodecanoyl-[acp] <=> (3R)-3-Hydroxydecanoyl-[acyl-carrier protein]. (3R)-3-Hydroxydecanoyl-[acyl-carrier protein] + NADP+ <=> 3-Oxodecanoyl-[acp] + NADPH (R04534, EC 1.1.1.100). Catalysed by 3-oxoacyl-[acyl-carrier protein] reductase: H9Q78_01680, fabG, H9Q78_10385.
15) (3R)-3-Hydroxydecanoyl-[acyl-carrier protein] <=> trans-Dec-2-enoyl-[acp]. (3R)-3-Hydroxydecanoyl-[acyl-carrier protein] <=> trans-Dec-2-enoyl-[acp] + H2O (R04535, EC 4.2.1.59). Catalysed by 3-hydroxyacyl-[acyl-carrier-protein] dehydratase: fabZ.
16) trans-Dec-2-enoyl-[acp] <=> Decanoyl-[acp]. Decanoyl-[acp] + NAD+ <=> trans-Dec-2-enoyl-[acp] + NADH + H+ (R04961, EC 1.3.1.9). Catalysed by enoyl-[acyl-carrier protein] reductase II: fabK.
17) Decanoyl-[acp] + Malonyl-[acyl-carrier protein] => 3-Oxododecanoyl-[acp]. Decanoyl-[acp] + Malonyl-[acyl-carrier protein] <=> 3-Oxododecanoyl-[acp] + CO2 + Acyl-carrier protein (R04963, EC 2.3.1.179). Catalysed by 3-oxoacyl-[acyl-carrier-protein] synthase II: fabF.
18) 3-Oxododecanoyl-[acp] <=> (3R)-3-Hydroxydodecanoyl-[acyl-carrier protein]. (3R)-3-Hydroxydodecanoyl-[acyl-carrier protein] + NADP+ <=> 3-Oxododecanoyl-[acp] + NADPH + H+ (R04964, EC 1.1.1.100). Catalysed by 3-oxoacyl-[acyl-carrier protein] reductase: H9Q78_01680, fabG, H9Q78_10385.
19) (3R)-3-Hydroxydodecanoyl-[acyl-carrier protein] <=> trans-Dodec-2-enoyl-[acp]. (3R)-3-Hydroxydodecanoyl-[acyl-carrier protein] <=> trans-Dodec-2-enoyl-[acp] + H2O (R04965, EC 4.2.1.59). Catalysed by 3-hydroxyacyl-[acyl-carrier-protein] dehydratase: fabZ.
20) trans-Dodec-2-enoyl-[acp] <=> Dodecanoyl-[acyl-carrier protein]. Dodecanoyl-[acyl-carrier protein] + NAD+ <=> trans-Dodec-2-enoyl-[acp] + NADH + H+ (R04724, EC 1.3.1.9). Catalysed by enoyl-[acyl-carrier protein] reductase II: fabK.
21) Dodecanoyl-[acyl-carrier protein] + Malonyl-[acyl-carrier protein] => 3-Oxotetradecanoyl-[acp]. Dodecanoyl-[acyl-carrier protein] + Malonyl-[acyl-carrier protein] <=> 3-Oxotetradecanoyl-[acp] + CO2 + Acyl-carrier protein (R04726, EC 2.3.1.179). Catalysed by 3-oxoacyl-[acyl-carrier-protein] synthase II: fabF.
22) 3-Oxotetradecanoyl-[acp] <=> (3R)-3-Hydroxytetradecanoyl-[acyl-carrier protein]. (3R)-3-Hydroxytetradecanoyl-[acyl-carrier protein] + NADP+ <=> 3-Oxotetradecanoyl-[acp] + NADPH + H+ (R04566, EC 1.1.1.100). Catalysed by 3-oxoacyl-[acyl-carrier protein] reductase: H9Q78_01680, fabG, H9Q78_10385.
23) (3R)-3-Hydroxytetradecanoyl-[acyl-carrier protein] <=> trans-Tetradec-2-enoyl-[acp]. (3R)-3-Hydroxytetradecanoyl-[acyl-carrier protein] <=> trans-Tetradec-2-enoyl-[acp] + H2O (R04568, EC 4.2.1.59). Catalysed by 3-hydroxyacyl-[acyl-carrier-protein] dehydratase: fabZ.
24) trans-Tetradec-2-enoyl-[acp] <=> Tetradecanoyl-[acp]. Tetradecanoyl-[acp] + NAD+ <=> trans-Tetradec-2-enoyl-[acp] + NADH + H+ (R04966, EC 1.3.1.9). Catalysed by enoyl-[acyl-carrier protein] reductase II: fabK.
25) Tetradecanoyl-[acp] + Malonyl-[acyl-carrier protein] => 3-Oxohexadecanoyl-[acp]. Tetradecanoyl-[acp] + Malonyl-[acyl-carrier protein] <=> 3-Oxohexadecanoyl-[acp] + CO2 + Acyl-carrier protein (R04968, EC 2.3.1.179). Catalysed by 3-oxoacyl-[acyl-carrier-protein] synthase II: fabF.
26) 3-Oxohexadecanoyl-[acp] <=> (3R)-3-Hydroxypalmitoyl-[acyl-carrier protein]. (3R)-3-Hydroxypalmitoyl-[acyl-carrier protein] + NADP+ <=> 3-Oxohexadecanoyl-[acp] + NADPH + H+ (R04543, EC 1.1.1.100). Catalysed by 3-oxoacyl-[acyl-carrier protein] reductase: H9Q78_01680, fabG, H9Q78_10385.
27) (3R)-3-Hydroxypalmitoyl-[acyl-carrier protein] <=> trans-Hexadec-2-enoyl-[acp]. (3R)-3-Hydroxypalmitoyl-[acyl-carrier protein] <=> trans-Hexadec-2-enoyl-[acp] + H2O (R04544, EC 4.2.1.59). Catalysed by 3-hydroxyacyl-[acyl-carrier-protein] dehydratase: fabZ.
28) trans-Hexadec-2-enoyl-[acp] <=> Hexadecanoyl-[acp]. Hexadecanoyl-[acp] + NAD+ <=> trans-Hexadec-2-enoyl-[acp] + NADH + H+ (R04969, EC 1.3.1.9). Catalysed by enoyl-[acyl-carrier protein] reductase II: fabK.

Fatty acid biosynthesis, initiation (module M00082, partly present):
1) Acetyl-CoA <=> Malonyl-CoA. ATP + Acetyl-CoA + HCO3- <=> ADP + Orthophosphate + Malonyl-CoA (R00742, EC 6.4.1.2). Catalysed by acetyl-CoA carboxylase, biotin carboxylase subunit: accC (H9Q78_08565); acetyl-CoA carboxylase biotin carboxyl carrier protein: accB (H9Q78_08555).
2) Malonyl-CoA => Malonyl-[acyl-carrier protein]. Malonyl-CoA + Acyl-carrier protein <=> CoA + Malonyl-[acyl-carrier protein] (R01626, EC 2.3.1.39). Catalysed by [acyl-carrier-protein] S-malonyltransferase: fabD (H9Q78_08540).
3) From the substrate of step 1: Acetyl-CoA => Acetyl-[acyl-carrier protein]. Reaction R01624. No gene is listed for this step.
4) Acetyl-[acyl-carrier protein] + Malonyl-[acyl-carrier protein] => Acetoacetyl-[acp]. Reaction R04355 (fabF), as in step 1 of module M00083.
  Alternative to steps 3-4: Acetyl-CoA + Malonyl-[acyl-carrier protein] => Acetoacetyl-[acp]. Acetyl-CoA + Malonyl-[acyl-carrier protein] <=> Acetoacetyl-[acp] + CoA + CO2 (R10707, EC 2.3.1.180). Catalysed by 3-oxoacyl-[acyl-carrier-protein] synthase III: H9Q78_08525.

Further reactions:
  Hexadecanoic acid => Palmitoyl-CoA. ATP + Hexadecanoic acid + CoA <=> AMP + Palmitoyl-CoA + Diphosphate (R01280, EC 6.2.1.3). Catalysed by long-chain-fatty-acid---CoA ligase: H9Q78_06440.
  Acyl-[acyl-carrier protein] + Malonyl-[acyl-carrier protein] => 3-Oxoacyl-[acyl-carrier protein]. Acyl-[acyl-carrier protein] + Malonyl-[acyl-carrier protein] <=> 3-Oxoacyl-[acyl-carrier protein] + CO2 + Acyl-carrier protein (R02768, EC 2.3.1.179). Catalysed by 3-oxoacyl-[acyl-carrier-protein] synthase II: fabF.
  3-Oxoacyl-[acyl-carrier protein] <=> (3R)-3-Hydroxyacyl-[acyl-carrier protein]. (3R)-3-Hydroxyacyl-[acyl-carrier protein] + NADP+ <=> 3-Oxoacyl-[acyl-carrier protein] + NADPH + H+ (R02767, EC 1.1.1.100). Catalysed by 3-oxoacyl-[acyl-carrier protein] reductase: H9Q78_01680, fabG, H9Q78_10385.
  (3R)-3-Hydroxyacyl-[acyl-carrier protein] <=> trans-2,3-Dehydroacyl-[acyl-carrier protein]. (3R)-3-Hydroxyacyl-[acyl-carrier protein] <=> trans-2,3-Dehydroacyl-[acyl-carrier protein] + H2O (R10208, EC 4.2.1.59). Catalysed by 3-hydroxyacyl-[acyl-carrier-protein] dehydratase: fabZ.
  trans-2,3-Dehydroacyl-[acyl-carrier protein] <=> Acyl-[acyl-carrier protein]. Acyl-[acyl-carrier protein] + NAD+ <=> trans-2,3-Dehydroacyl-[acyl-carrier protein] + NADH + H+ (R01403, EC 1.3.1.9). Catalysed by enoyl-[acyl-carrier protein] reductase II: fabK.
  Hexadecanoyl-[acp] + Malonyl-[acyl-carrier protein] => 3-Oxostearoyl-[acp]. Hexadecanoyl-[acp] + Malonyl-[acyl-carrier protein] <=> 3-Oxostearoyl-[acp] + Acyl-carrier protein + CO2 (R07762, EC 2.3.1.179). Catalysed by 3-oxoacyl-[acyl-carrier-protein] synthase II: fabF.
  3-Oxostearoyl-[acp] <=> (3R)-3-Hydroxyoctadecanoyl-[acyl-carrier protein]. 3-Oxostearoyl-[acp] + NADPH + H+ <=> (3R)-3-Hydroxyoctadecanoyl-[acyl-carrier protein] + NADP+ (R07763, EC 1.1.1.100). Catalysed by 3-oxoacyl-[acyl-carrier protein] reductase: H9Q78_01680, fabG, H9Q78_10385.
  (3R)-3-Hydroxyoctadecanoyl-[acyl-carrier protein] <=> (2E)-Octadecenoyl-[acp]. (3R)-3-Hydroxyoctadecanoyl-[acyl-carrier protein] <=> (2E)-Octadecenoyl-[acp] + H2O (R07764, EC 2.3.1.-, 4.2.1.-). Catalysed by 3-hydroxyacyl-[acyl-carrier-protein] dehydratase: fabZ.
  (2E)-Octadecenoyl-[acp] <=> Octadecanoyl-[acyl-carrier protein]. (2E)-Octadecenoyl-[acp] + NADH + H+ <=> Octadecanoyl-[acyl-carrier protein] + NAD+ (R07765, EC 1.3.1.9). Catalysed by enoyl-[acyl-carrier protein] reductase II: fabK.
  Long-chain fatty acid => Long-chain acyl-CoA. ATP + Long-chain fatty acid + CoA <=> AMP + Diphosphate + Long-chain acyl-CoA (R00390, EC 6.2.1.3). Catalysed by long-chain-fatty-acid---CoA ligase: H9Q78_06440.

Other genes on the map:
  acpP (H9Q78_01645): acyl carrier protein [K02078]
  H9Q78_06430: acyl carrier protein [K02078]
  acpP (H9Q78_08530): acyl carrier protein [K02078]

Modules complete in this genome:
  beta-Oxidation, acyl-CoA synthesis (M00086)
  Fatty acid biosynthesis, elongation (M00083)
